Organism: Physcomitrium patens
Source: MapMan bin assignment (PLAZA 5.0)

Genes assigned to this bin (1):
- LOC112292451 (N-glycosylase/DNA lyase OGG1)

MapMan bin: DNA damage response > base excision repair (BER) > oxoguanine DNA glycosylase (OGG1)
Identifier: 14.5.2
Parent bin: DNA damage response > base excision repair (BER)
